Organism: Arabidopsis thaliana
Source: MapMan bin assignment (MapMan store resource 532)

Genes assigned to this bin (1):
- AT5G14600 (S-adenosyl-L-methionine-dependent methyltransferases superfamily protein)

MapMan bin: RNA processing > RNA modification > tRNA maturation > tRNA methylation > TRM6-TRM61 tRNA adenine-methyltransferase complex > component TRM61
Identifier: 16.2.4.12.1.1
Parent bin: RNA processing > RNA modification > tRNA maturation > tRNA methylation > TRM6-TRM61 tRNA adenine-methyltransferase complex
